# Streptomycin biosynthesis - Corynebacterium lehmanniae WGS1525
KEGG pathway cleh00521
Organism: Corynebacterium lehmanniae WGS1525
Genes are placed on KEGG's reference pathway by orthology. The organism may not use every step.
Only part of this genome's gene assignments is listed here.
Class: Metabolism > Biosynthesis of other secondary metabolites

## Reactions
- D-Glucose 1-phosphate <=> D-Glucose 6-phosphate (R08639, EC 5.4.2.2). Catalysed by phosphoglucomutase: pgm (ACF3NP_00630).
